# LOC101506937 targets

Organism: Cicer arietinum
Source: PlantRegMap
Method: promoter scan with the factor's binding motif, no further support

Genes with the motif in their promoter (1964):
AP2, CDPK2, CiarC_r003, CiarC_r004, LOC101488223, LOC101488240, LOC101488281, LOC101488296, LOC101488312, LOC101488326, LOC101488343, LOC101488356, LOC101488381, LOC101488383, LOC101488392, LOC101488395, LOC101488423, LOC101488434, LOC101488436, LOC101488450, LOC101488454, LOC101488470, LOC101488483, LOC101488484, LOC101488517,
LOC101488526, LOC101488541, LOC101488617, LOC101488618, LOC101488621, LOC101488636, LOC101488640, LOC101488678, LOC101488688, LOC101488694, LOC101488705, LOC101488736, LOC101488759, LOC101488784, LOC101488793, LOC101488803, LOC101488813, LOC101488818, LOC101488848, LOC101488850, LOC101488853, LOC101488889, LOC101488938, LOC101488945, LOC101488961,
LOC101488964, LOC101488972, LOC101488986, LOC101489007, LOC101489017, LOC101489018, LOC101489029, LOC101489037, LOC101489072, LOC101489092, LOC101489151, LOC101489175, LOC101489193, LOC101489209, LOC101489260, LOC101489261, LOC101489284, LOC101489309, LOC101489315, LOC101489332, LOC101489354, LOC101489358, LOC101489361, LOC101489389, LOC101489412,
LOC101489430, LOC101489433, LOC101489466, LOC101489512, LOC101489530, LOC101489572, LOC101489585, LOC101489601, LOC101489627, LOC101489641, LOC101489654, LOC101489691, LOC101489707, LOC101489711, LOC101489766, LOC101489771, LOC101489781, LOC101489792, LOC101489870, LOC101489872, LOC101489891, LOC101489902, LOC101489935, LOC101489951, LOC101489964,
LOC101489975, LOC101489977, LOC101490053, LOC101490054, LOC101490081, LOC101490092, LOC101490106, LOC101490117, LOC101490150, LOC101490199, LOC101490215, LOC101490226, LOC101490244, LOC101490258, LOC101490270, LOC101490278, LOC101490286, LOC101490301, LOC101490306, LOC101490317, LOC101490320, LOC101490330, LOC101490416, LOC101490420, LOC101490426,
LOC101490431, LOC101490448, LOC101490472, LOC101490516, LOC101490524, LOC101490530, LOC101490543, LOC101490565, LOC101490571, LOC101490573, LOC101490610, LOC101490624, LOC101490641, LOC101490643, LOC101490684, LOC101490707, LOC101490725, LOC101490746, LOC101490748, LOC101490766, LOC101490770, LOC101490804, LOC101490810, LOC101490831, LOC101490852,
LOC101490881, LOC101490897, LOC101490908, LOC101490910, LOC101490923, LOC101490926, LOC101490927, LOC101490929, LOC101490935, LOC101490950, LOC101490966, LOC101490987, LOC101490990, LOC101491007, LOC101491057, LOC101491063, LOC101491079, LOC101491096, LOC101491106, LOC101491122, LOC101491133, LOC101491162, LOC101491169, LOC101491189, LOC101491208,
LOC101491215, LOC101491243, LOC101491245, LOC101491265, LOC101491300, LOC101491304, LOC101491324, LOC101491329, LOC101491335, LOC101491353, LOC101491363, LOC101491392, LOC101491396, LOC101491422, LOC101491441, LOC101491442, LOC101491451, LOC101491461, LOC101491464, LOC101491465, LOC101491485, LOC101491491, LOC101491509, LOC101491531, LOC101491533,
LOC101491548, LOC101491559, LOC101491578, LOC101491584, LOC101491637, LOC101491651, LOC101491664, LOC101491676, LOC101491685, LOC101491712, LOC101491737, LOC101491767, LOC101491775, LOC101491801, LOC101491820, LOC101491870, LOC101491893, LOC101491896, LOC101491911, LOC101491912, LOC101491916, LOC101491923, LOC101491934, LOC101491936, LOC101491965,
LOC101491972, LOC101491975, LOC101491987, LOC101491991, LOC101492023, LOC101492041, LOC101492048, LOC101492052, LOC101492075, LOC101492079, LOC101492082, LOC101492083, LOC101492153, LOC101492161, LOC101492168, LOC101492218, LOC101492219, LOC101492226, LOC101492256, LOC101492264, LOC101492265, LOC101492273, LOC101492281, LOC101492302, LOC101492328,
LOC101492355, LOC101492360, LOC101492389, LOC101492406, LOC101492416, LOC101492431, LOC101492477, LOC101492488, LOC101492489, LOC101492525, LOC101492539, LOC101492541, LOC101492549, LOC101492584, LOC101492585, LOC101492595, LOC101492604, LOC101492617, LOC101492628, LOC101492660, LOC101492678, LOC101492706, LOC101492725, LOC101492728, LOC101492734,
LOC101492743, LOC101492745, LOC101492761, LOC101492768, LOC101492774, LOC101492788, LOC101492789, LOC101492807, LOC101492841, LOC101492848, LOC101492877, LOC101492880, LOC101492882, LOC101492910, LOC101492911, LOC101492962, LOC101492966, LOC101492971, LOC101492972, LOC101492984, LOC101493008, LOC101493015, LOC101493039, LOC101493052, LOC101493054,
LOC101493077, LOC101493087, LOC101493090, LOC101493111, LOC101493117, LOC101493124, LOC101493141, LOC101493155, LOC101493156, LOC101493166, LOC101493200, LOC101493239, LOC101493291, LOC101493317, LOC101493321, LOC101493322, LOC101493332, LOC101493337, LOC101493356, LOC101493359, LOC101493363, LOC101493394, LOC101493420, LOC101493476, LOC101493498,
LOC101493506, LOC101493517, LOC101493519, LOC101493524, LOC101493533, LOC101493534, LOC101493562, LOC101493589, LOC101493603, LOC101493615, LOC101493633, LOC101493647, LOC101493654, LOC101493655, LOC101493674, LOC101493696, LOC101493697, LOC101493705, LOC101493707, LOC101493711, LOC101493718, LOC101493724, LOC101493735, LOC101493756, LOC101493787,
LOC101493807, LOC101493828, LOC101493841, LOC101493846, LOC101493849, LOC101493851, LOC101493872, LOC101493880, LOC101493915, LOC101493941, LOC101493947, LOC101493969, LOC101493973, LOC101493975, LOC101494011, LOC101494033, LOC101494040, LOC101494045, LOC101494069, LOC101494072, LOC101494073, LOC101494076, LOC101494101, LOC101494111, LOC101494124,
LOC101494125, LOC101494127, LOC101494131, LOC101494159, LOC101494182, LOC101494187, LOC101494208, LOC101494210, LOC101494213, LOC101494222, LOC101494225, LOC101494250, LOC101494260, LOC101494267, LOC101494282, LOC101494300, LOC101494311, LOC101494385, LOC101494396, LOC101494399, LOC101494411, LOC101494433, LOC101494487, LOC101494498, LOC101494529,
LOC101494547, LOC101494567, LOC101494573, LOC101494593, LOC101494596, LOC101494639, LOC101494709, LOC101494733, LOC101494741, LOC101494749, LOC101494753, LOC101494756, LOC101494761, LOC101494816, LOC101494840, LOC101494857, LOC101494870, LOC101494873, LOC101494895, LOC101494909, LOC101494929, LOC101494945, LOC101494968, LOC101495018, LOC101495019,
LOC101495036, LOC101495057, LOC101495079, LOC101495083, LOC101495084, LOC101495110, LOC101495133, LOC101495149, LOC101495175, LOC101495246, LOC101495248, LOC101495250, LOC101495252, LOC101495271, LOC101495274, LOC101495285, LOC101495286, LOC101495307, LOC101495311, LOC101495327, LOC101495330, LOC101495350, LOC101495359, LOC101495373, LOC101495392,
LOC101495416, LOC101495428, LOC101495433, LOC101495451, LOC101495463, LOC101495473, LOC101495487, LOC101495501, LOC101495503, LOC101495529, LOC101495531, LOC101495551, LOC101495611, LOC101495612, LOC101495645, LOC101495663, LOC101495690, LOC101495721, LOC101495727, LOC101495741, LOC101495772, LOC101495788, LOC101495809, LOC101495811, LOC101495812,
LOC101495826, LOC101495827, LOC101495831, LOC101495864, LOC101495866, LOC101495871, LOC101495881, LOC101495919, LOC101495968, LOC101495974, LOC101495983, LOC101495988, LOC101496013, LOC101496019, LOC101496074, LOC101496105, LOC101496143, LOC101496145, LOC101496148, LOC101496156, LOC101496181, LOC101496182, LOC101496188, LOC101496214, LOC101496217,
LOC101496221, LOC101496233, LOC101496235, LOC101496241, LOC101496247, LOC101496250, LOC101496262, LOC101496274, LOC101496287, LOC101496313, LOC101496316, LOC101496327, LOC101496341, LOC101496369, LOC101496435, LOC101496448, LOC101496476, LOC101496511, LOC101496533, LOC101496539, LOC101496540, LOC101496551, LOC101496560, LOC101496566, LOC101496572,
LOC101496578, LOC101496606, LOC101496628, LOC101496645, LOC101496652, LOC101496660, LOC101496664, LOC101496685, LOC101496696, LOC101496712, LOC101496749, LOC101496766, LOC101496798, LOC101496820, LOC101496823, LOC101496827, LOC101496837, LOC101496842, LOC101496845, LOC101496856, LOC101496864, LOC101496881, LOC101496922, LOC101496929, LOC101496985,
LOC101496995, LOC101497001, LOC101497018, LOC101497034, LOC101497087, LOC101497088, LOC101497110, LOC101497125, LOC101497159, LOC101497169, LOC101497178, LOC101497182, LOC101497185, LOC101497186, LOC101497215, LOC101497222, LOC101497225, LOC101497229, LOC101497234, LOC101497243, LOC101497254, LOC101497265, LOC101497271, LOC101497282, LOC101497286,
LOC101497303, LOC101497309, LOC101497360, LOC101497361, LOC101497375, LOC101497387, LOC101497395, LOC101497405, LOC101497409, LOC101497420, LOC101497426, LOC101497431, LOC101497473, LOC101497493, LOC101497503, LOC101497507, LOC101497540, LOC101497561, LOC101497569, LOC101497570, LOC101497581, LOC101497637, LOC101497644, LOC101497649, LOC101497658,
LOC101497666, LOC101497667, LOC101497672, LOC101497747, LOC101497787, LOC101497809, LOC101497857, LOC101497860, LOC101497864, LOC101497877, LOC101497886, LOC101497890, LOC101497895, LOC101497915, LOC101497937, LOC101497949, LOC101497994, LOC101497996, LOC101498008, LOC101498015, LOC101498016, LOC101498021, LOC101498059, LOC101498065, LOC101498112,
LOC101498113, LOC101498128, LOC101498139, LOC101498149, LOC101498169, LOC101498192, LOC101498193, LOC101498222, LOC101498232, LOC101498233, LOC101498265, LOC101498266, LOC101498272, LOC101498281, LOC101498322, LOC101498324, LOC101498338, LOC101498370, LOC101498377, LOC101498394, LOC101498401, LOC101498412, LOC101498415, LOC101498416, LOC101498417,
LOC101498430, LOC101498435, LOC101498441, LOC101498479, LOC101498485, LOC101498514, LOC101498528, LOC101498541, LOC101498555, LOC101498581, LOC101498609, LOC101498615, LOC101498634, LOC101498650, LOC101498654, LOC101498657, LOC101498670, LOC101498673, LOC101498691, LOC101498695, LOC101498700, LOC101498744, LOC101498765, LOC101498773, LOC101498782,
LOC101498792, LOC101498801, LOC101498847, LOC101498862, LOC101498881, LOC101498886, LOC101498913, LOC101498934, LOC101498951, LOC101498960, LOC101498987, LOC101499010, LOC101499023, LOC101499030, LOC101499031, LOC101499043, LOC101499063, LOC101499075, LOC101499105, LOC101499114, LOC101499136, LOC101499162, LOC101499202, LOC101499204, LOC101499221,
LOC101499235, LOC101499241, LOC101499260, LOC101499267, LOC101499297, LOC101499315, LOC101499321, LOC101499328, LOC101499333, LOC101499337, LOC101499355, LOC101499361, LOC101499371, LOC101499381, LOC101499404, LOC101499414, LOC101499466, LOC101499469, LOC101499473, LOC101499482, LOC101499485, LOC101499488, LOC101499489, LOC101499514, LOC101499515,
LOC101499523, LOC101499568, LOC101499592, LOC101499593, LOC101499603, LOC101499615, LOC101499617, LOC101499661, LOC101499683, LOC101499687, LOC101499692, LOC101499697, LOC101499703, LOC101499704, LOC101499714, LOC101499725, LOC101499731, LOC101499742, LOC101499767, LOC101499801, LOC101499821, LOC101499823, LOC101499838, LOC101499865, LOC101499873,
LOC101499880, LOC101499887, LOC101499937, LOC101499971, LOC101499987, LOC101499996, LOC101500009, LOC101500049, LOC101500069, LOC101500077, LOC101500104, LOC101500124, LOC101500165, LOC101500176, LOC101500184, LOC101500195, LOC101500207, LOC101500237, LOC101500252, LOC101500274, LOC101500288, LOC101500292, LOC101500302, LOC101500307, LOC101500316,
LOC101500321, LOC101500361, LOC101500365, LOC101500375, LOC101500397, LOC101500414, LOC101500479, LOC101500486, LOC101500498, LOC101500525, LOC101500552, LOC101500565, LOC101500569, LOC101500579, LOC101500590, LOC101500592, LOC101500652, LOC101500653, LOC101500678, LOC101500684, LOC101500688, LOC101500691, LOC101500692, LOC101500693, LOC101500721,
LOC101500730, LOC101500735, LOC101500737, LOC101500748, LOC101500785, LOC101500790, LOC101500796, LOC101500824, LOC101500826, LOC101500859, LOC101500879, LOC101500881, LOC101500935, LOC101500943, LOC101500961, LOC101500968, LOC101500969, LOC101500988, LOC101500993, LOC101501050, LOC101501082, LOC101501091, LOC101501119, LOC101501129, LOC101501136,
LOC101501140, LOC101501157, LOC101501169, LOC101501181, LOC101501192, LOC101501193, LOC101501222, LOC101501233, LOC101501246, LOC101501251, LOC101501291, LOC101501296, LOC101501298, LOC101501373, LOC101501378, LOC101501422, LOC101501452, LOC101501480, LOC101501483, LOC101501514, LOC101501515, LOC101501531, LOC101501573, LOC101501584, LOC101501597,
LOC101501633, LOC101501643, LOC101501657, LOC101501684, LOC101501730, LOC101501733, LOC101501746, LOC101501747, LOC101501751, LOC101501810, LOC101501830, LOC101501852, LOC101501860, LOC101501904, LOC101501925, LOC101501928, LOC101501929, LOC101501943, LOC101501979, LOC101501991, LOC101502000, LOC101502012, LOC101502015, LOC101502048, LOC101502058,
LOC101502126, LOC101502137, LOC101502141, LOC101502151, LOC101502175, LOC101502184, LOC101502185, LOC101502192, LOC101502195, LOC101502214, LOC101502256, LOC101502261, LOC101502263, LOC101502279, LOC101502380, LOC101502412, LOC101502433, LOC101502524, LOC101502542, LOC101502567, LOC101502598, LOC101502599, LOC101502607, LOC101502614, LOC101502620,
LOC101502632, LOC101502643, LOC101502693, LOC101502715, LOC101502723, LOC101502728, LOC101502798, LOC101502816, LOC101502825, LOC101502882, LOC101502892, LOC101502916, LOC101502918, LOC101502919, LOC101502931, LOC101502933, LOC101502949, LOC101502952, LOC101502953, LOC101502957, LOC101502981, LOC101502995, LOC101503008, LOC101503026, LOC101503038,
LOC101503041, LOC101503051, LOC101503053, LOC101503056, LOC101503071, LOC101503072, LOC101503082, LOC101503096, LOC101503122, LOC101503135, LOC101503153, LOC101503167, LOC101503174, LOC101503191, LOC101503206, LOC101503212, LOC101503222, LOC101503240, LOC101503254, LOC101503255, LOC101503260, LOC101503264, LOC101503268, LOC101503278, LOC101503280,
LOC101503282, LOC101503306, LOC101503316, LOC101503327, LOC101503340, LOC101503350, LOC101503379, LOC101503380, LOC101503401, LOC101503405, LOC101503434, LOC101503474, LOC101503483, LOC101503489, LOC101503495, LOC101503498, LOC101503520, LOC101503521, LOC101503562, LOC101503569, LOC101503607, LOC101503608, LOC101503619, LOC101503626, LOC101503654,
LOC101503661, LOC101503666, LOC101503668, LOC101503673, LOC101503710, LOC101503760, LOC101503837, LOC101503862, LOC101503927, LOC101503938, LOC101503939, LOC101503940, LOC101503943, LOC101503972, LOC101503988, LOC101504000, LOC101504011, LOC101504029, LOC101504057, LOC101504085, LOC101504097, LOC101504114, LOC101504128, LOC101504135, LOC101504171,
LOC101504185, LOC101504199, LOC101504214, LOC101504275, LOC101504278, LOC101504281, LOC101504300, LOC101504303, LOC101504311, LOC101504350, LOC101504352, LOC101504383, LOC101504411, LOC101504437, LOC101504481, LOC101504494, LOC101504499, LOC101504516, LOC101504531, LOC101504544, LOC101504587, LOC101504619, LOC101504625, LOC101504645, LOC101504647,
LOC101504661, LOC101504692, LOC101504705, LOC101504728, LOC101504729, LOC101504733, LOC101504801, LOC101504811, LOC101504821, LOC101504840, LOC101504847, LOC101504849, LOC101504864, LOC101504873, LOC101504883, LOC101504886, LOC101504903, LOC101504924, LOC101504954, LOC101504965, LOC101504987, LOC101505000, LOC101505033, LOC101505084, LOC101505092,
LOC101505096, LOC101505114, LOC101505125, LOC101505146, LOC101505149, LOC101505163, LOC101505169, LOC101505174, LOC101505180, LOC101505211, LOC101505217, LOC101505218, LOC101505221, LOC101505225, LOC101505228, LOC101505237, LOC101505251, LOC101505259, LOC101505263, LOC101505279, LOC101505291, LOC101505311, LOC101505313, LOC101505338, LOC101505345,
LOC101505369, LOC101505376, LOC101505442, LOC101505457, LOC101505487, LOC101505491, LOC101505507, LOC101505510, LOC101505520, LOC101505535, LOC101505536, LOC101505563, LOC101505571, LOC101505583, LOC101505597, LOC101505612, LOC101505615, LOC101505629, LOC101505633, LOC101505648, LOC101505650, LOC101505659, LOC101505698, LOC101505710, LOC101505744,
LOC101505768, LOC101505770, LOC101505774, LOC101505841, LOC101505866, LOC101505879, LOC101505890, LOC101505901, LOC101505911, LOC101505912, LOC101505942, LOC101505974, LOC101505995, LOC101506067, LOC101506069, LOC101506102, LOC101506135, LOC101506147, LOC101506149, LOC101506152, LOC101506165, LOC101506179, LOC101506203, LOC101506216, LOC101506249,
LOC101506255, LOC101506260, LOC101506277, LOC101506284, LOC101506321, LOC101506337, LOC101506384, LOC101506393, LOC101506401, LOC101506405, LOC101506429, LOC101506459, LOC101506473, LOC101506487, LOC101506493, LOC101506508, LOC101506509, LOC101506512, LOC101506520, LOC101506525, LOC101506535, LOC101506536, LOC101506544, LOC101506549, LOC101506554,
LOC101506627, LOC101506645, LOC101506656, LOC101506688, LOC101506689, LOC101506697, LOC101506700, LOC101506730, LOC101506742, LOC101506812, LOC101506813, LOC101506844, LOC101506847, LOC101506856, LOC101506901, LOC101506909, LOC101506918, LOC101506927, LOC101506977, LOC101506983, LOC101506985, LOC101506989, LOC101506995, LOC101507039, LOC101507056,
LOC101507074, LOC101507085, LOC101507096, LOC101507120, LOC101507133, LOC101507135, LOC101507143, LOC101507153, LOC101507156, LOC101507163, LOC101507176, LOC101507177, LOC101507188, LOC101507212, LOC101507218, LOC101507247, LOC101507260, LOC101507263, LOC101507269, LOC101507277, LOC101507300, LOC101507308, LOC101507376, LOC101507380, LOC101507391,
LOC101507423, LOC101507444, LOC101507447, LOC101507492, LOC101507499, LOC101507536, LOC101507542, LOC101507547, LOC101507569, LOC101507588, LOC101507589, LOC101507617, LOC101507638, LOC101507647, LOC101507654, LOC101507656, LOC101507682, LOC101507685, LOC101507696, LOC101507722, LOC101507754, LOC101507770, LOC101507781, LOC101507793, LOC101507797,
LOC101507810, LOC101507840, LOC101507844, LOC101507847, LOC101507857, LOC101507863, LOC101507882, LOC101507883, LOC101507890, LOC101507892, LOC101507897, LOC101507941, LOC101507947, LOC101507962, LOC101507988, LOC101507990, LOC101508008, LOC101508016, LOC101508018, LOC101508023, LOC101508083, LOC101508098, LOC101508121, LOC101508124, LOC101508129,
LOC101508130, LOC101508131, LOC101508136, LOC101508140, LOC101508175, LOC101508192, LOC101508201, LOC101508202, LOC101508214, LOC101508225, LOC101508228, LOC101508235, LOC101508241, LOC101508273, LOC101508274, LOC101508281, LOC101508304, LOC101508307, LOC101508308, LOC101508315, LOC101508320, LOC101508328, LOC101508349, LOC101508361, LOC101508419,
LOC101508428, LOC101508435, LOC101508439, LOC101508447, LOC101508450, LOC101508467, LOC101508524, LOC101508526, LOC101508540, LOC101508553, LOC101508590, LOC101508610, LOC101508623, LOC101508629, LOC101508634, LOC101508654, LOC101508671, LOC101508682, LOC101508689, LOC101508690, LOC101508702, LOC101508736, LOC101508774, LOC101508780, LOC101508832,
LOC101508838, LOC101508878, LOC101508885, LOC101508913, LOC101508917, LOC101508954, LOC101508967, LOC101508977, LOC101508978, LOC101508993, LOC101509003, LOC101509006, LOC101509018, LOC101509044, LOC101509049, LOC101509064, LOC101509105, LOC101509114, LOC101509115, LOC101509116, LOC101509122, LOC101509128, LOC101509151, LOC101509159, LOC101509174,
LOC101509185, LOC101509194, LOC101509203, LOC101509220, LOC101509232, LOC101509241, LOC101509249, LOC101509265, LOC101509275, LOC101509279, LOC101509283, LOC101509298, LOC101509312, LOC101509342, LOC101509374, LOC101509380, LOC101509389, LOC101509429, LOC101509432, LOC101509437, LOC101509441, LOC101509456, LOC101509459, LOC101509482, LOC101509497,
LOC101509511, LOC101509514, LOC101509519, LOC101509537, LOC101509565, LOC101509567, LOC101509573, LOC101509576, LOC101509583, LOC101509586, LOC101509590, LOC101509602, LOC101509615, LOC101509618, LOC101509619, LOC101509622, LOC101509652, LOC101509654, LOC101509657, LOC101509661, LOC101509665, LOC101509715, LOC101509716, LOC101509732, LOC101509737,
LOC101509746, LOC101509769, LOC101509779, LOC101509788, LOC101509790, LOC101509802, LOC101509812, LOC101509829, LOC101509833, LOC101509841, LOC101509843, LOC101509868, LOC101509870, LOC101509873, LOC101509908, LOC101509959, LOC101509971, LOC101509985, LOC101509987, LOC101509988, LOC101510007, LOC101510038, LOC101510047, LOC101510074, LOC101510083,
LOC101510098, LOC101510099, LOC101510121, LOC101510136, LOC101510145, LOC101510149, LOC101510156, LOC101510160, LOC101510222, LOC101510234, LOC101510237, LOC101510247, LOC101510268, LOC101510269, LOC101510282, LOC101510307, LOC101510331, LOC101510351, LOC101510359, LOC101510361, LOC101510387, LOC101510449, LOC101510452, LOC101510468, LOC101510516,
LOC101510523, LOC101510531, LOC101510535, LOC101510599, LOC101510600, LOC101510631, LOC101510632, LOC101510641, LOC101510660, LOC101510663, LOC101510684, LOC101510699, LOC101510719, LOC101510724, LOC101510737, LOC101510738, LOC101510769, LOC101510776, LOC101510780, LOC101510784, LOC101510812, LOC101510817, LOC101510826, LOC101510830, LOC101510835,
LOC101510836, LOC101510846, LOC101510853, LOC101510873, LOC101510920, LOC101510944, LOC101510946, LOC101510952, LOC101510994, LOC101511011, LOC101511021, LOC101511025, LOC101511031, LOC101511047, LOC101511057, LOC101511090, LOC101511092, LOC101511109, LOC101511120, LOC101511132, LOC101511154, LOC101511155, LOC101511180, LOC101511192, LOC101511201,
LOC101511208, LOC101511218, LOC101511258, LOC101511272, LOC101511284, LOC101511288, LOC101511298, LOC101511299, LOC101511301, LOC101511306, LOC101511312, LOC101511325, LOC101511327, LOC101511336, LOC101511338, LOC101511344, LOC101511350, LOC101511381, LOC101511405, LOC101511408, LOC101511437, LOC101511450, LOC101511465, LOC101511467, LOC101511473,
LOC101511475, LOC101511485, LOC101511497, LOC101511498, LOC101511499, LOC101511507, LOC101511517, LOC101511554, LOC101511575, LOC101511609, LOC101511611, LOC101511641, LOC101511642, LOC101511659, LOC101511675, LOC101511679, LOC101511690, LOC101511702, LOC101511720, LOC101511727, LOC101511749, LOC101511758, LOC101511815, LOC101511816, LOC101511829,
LOC101511851, LOC101511862, LOC101511865, LOC101511869, LOC101511887, LOC101511891, LOC101511893, LOC101511905, LOC101511907, LOC101511910, LOC101511957, LOC101511966, LOC101511967, LOC101511999, LOC101512007, LOC101512019, LOC101512073, LOC101512077, LOC101512080, LOC101512082, LOC101512091, LOC101512127, LOC101512142, LOC101512150, LOC101512154,
LOC101512161, LOC101512163, LOC101512198, LOC101512249, LOC101512277, LOC101512329, LOC101512331, LOC101512334, LOC101512346, LOC101512444, LOC101512455, LOC101512474, LOC101512484, LOC101512497, LOC101512500, LOC101512532, LOC101512537, LOC101512538, LOC101512546, LOC101512594, LOC101512638, LOC101512654, LOC101512668, LOC101512710, LOC101512764,
LOC101512771, LOC101512787, LOC101512794, LOC101512844, LOC101512849, LOC101512879, LOC101512888, LOC101512914, LOC101512934, LOC101512941, LOC101512960, LOC101512971, LOC101512983, LOC101512987, LOC101512990, LOC101513016, LOC101513026, LOC101513038, LOC101513061, LOC101513081, LOC101513083, LOC101513109, LOC101513114, LOC101513187, LOC101513191,
LOC101513198, LOC101513212, LOC101513302, LOC101513304, LOC101513308, LOC101513334, LOC101513339, LOC101513341, LOC101513361, LOC101513376, LOC101513411, LOC101513421, LOC101513427, LOC101513436, LOC101513442, LOC101513480, LOC101513483, LOC101513515, LOC101513569, LOC101513578, LOC101513585, LOC101513586, LOC101513592, LOC101513599, LOC101513608,
LOC101513614, LOC101513628, LOC101513653, LOC101513683, LOC101513697, LOC101513699, LOC101513707, LOC101513712, LOC101513715, LOC101513723, LOC101513728, LOC101513795, LOC101513796, LOC101513798, LOC101513810, LOC101513821, LOC101513822, LOC101513834, LOC101513839, LOC101513863, LOC101513868, LOC101513879, LOC101513896, LOC101513899, LOC101513920,
LOC101513922, LOC101513943, LOC101513944, LOC101513956, LOC101513976, LOC101514019, LOC101514040, LOC101514047, LOC101514064, LOC101514072, LOC101514076, LOC101514107, LOC101514117, LOC101514122, LOC101514207, LOC101514288, LOC101514346, LOC101514353, LOC101514355, LOC101514374, LOC101514402, LOC101514408, LOC101514428, LOC101514434, LOC101514515,
LOC101514532, LOC101514598, LOC101514612, LOC101514622, LOC101514624, LOC101514663, LOC101514669, LOC101514704, LOC101514706, LOC101514747, LOC101514792, LOC101514812, LOC101514836, LOC101514869, LOC101514887, LOC101514894, LOC101514902, LOC101515002, LOC101515009, LOC101515030, LOC101515042, LOC101515043, LOC101515075, LOC101515084, LOC101515087,
LOC101515088, LOC101515105, LOC101515120, LOC101515137, LOC101515163, LOC101515200, LOC101515217, LOC101515246, LOC101515254, LOC101515306, LOC101515315, LOC101515328, LOC101515338, LOC101515342, LOC101515367, LOC101515368, LOC101515381, LOC101515410, LOC101515413, LOC101515430, LOC101515432, LOC101515441, LOC101515455, LOC101515466, LOC101515481,
LOC101515501, LOC101515505, LOC101515508, LOC101515533, LOC101515547, LOC101515561, LOC101515563, LOC101515601, LOC101515627, LOC101515631, LOC101515648, LOC101515667, LOC101515673, LOC101515679, LOC101515689, LOC101515708, LOC101515750, LOC101515767, LOC101515768, LOC101515771, LOC101515774, LOC101515789, LOC105851046, LOC105851077, LOC105851079,
LOC105851092, LOC105851096, LOC105851106, LOC105851121, LOC105851128, LOC105851134, LOC105851147, LOC105851157, LOC105851169, LOC105851184, LOC105851195, LOC105851212, LOC105851217, LOC105851223, LOC105851232, LOC105851233, LOC105851234, LOC105851235, LOC105851238, LOC105851248, LOC105851259, LOC105851269, LOC105851275, LOC105851281, LOC105851298,
LOC105851308, LOC105851312, LOC105851324, LOC105851329, LOC105851341, LOC105851369, LOC105851378, LOC105851394, LOC105851401, LOC105851404, LOC105851421, LOC105851422, LOC105851440, LOC105851443, LOC105851448, LOC105851451, LOC105851453, LOC105851480, LOC105851488, LOC105851496, LOC105851515, LOC105851523, LOC105851536, LOC105851555, LOC105851559,
LOC105851570, LOC105851572, LOC105851600, LOC105851606, LOC105851615, LOC105851626, LOC105851630, LOC105851649, LOC105851689, LOC105851694, LOC105851701, LOC105851710, LOC105851720, LOC105851725, LOC105851748, LOC105851755, LOC105851762, LOC105851766, LOC105851784, LOC105851791, LOC105851804, LOC105851811, LOC105851814, LOC105851816, LOC105851833,
LOC105851839, LOC105851842, LOC105851863, LOC105851869, LOC105851883, LOC105851884, LOC105851886, LOC105851891, LOC105851896, LOC105851897, LOC105851906, LOC105851910, LOC105851940, LOC105851950, LOC105851956, LOC105851962, LOC105851969, LOC105851992, LOC105852004, LOC105852017, LOC105852018, LOC105852028, LOC105852034, LOC105852035, LOC105852042,
LOC105852066, LOC105852087, LOC105852095, LOC105852099, LOC105852103, LOC105852126, LOC105852127, LOC105852140, LOC105852157, LOC105852160, LOC105852166, LOC105852180, LOC105852184, LOC105852186, LOC105852218, LOC105852221, LOC105852225, LOC105852229, LOC105852231, LOC105852237, LOC105852242, LOC105852243, LOC105852262, LOC105852275, LOC105852287,
LOC105852299, LOC105852309, LOC105852317, LOC105852327, LOC105852328, LOC105852330, LOC105852351, LOC105852357, LOC105852380, LOC105852392, LOC105852399, LOC105852411, LOC105852429, LOC105852430, LOC105852432, LOC105852437, LOC105852438, LOC105852468, LOC105852483, LOC105852488, LOC105852512, LOC105852516, LOC105852523, LOC105852528, LOC105852542,
LOC105852555, LOC105852557, LOC105852584, LOC105852588, LOC105852591, LOC105852616, LOC105852620, LOC105852621, LOC105852639, LOC105852644, LOC105852649, LOC105852667, LOC105852724, LOC105852735, LOC105852739, LOC105852743, LOC105852745, LOC105852750, LOC105852752, LOC105852754, LOC105852759, LOC105852770, LOC105852791, LOC105852798, LOC105852805,
LOC105852842, LOC105852844, LOC105852853, LOC105852864, LOC105852896, LOC105852904, LOC105852910, LOC105852915, LOC105852933, LOC105852940, LOC105852941, LOC105852964, LOC105852982, LOC105852993, LOC105853005, LOC105853010, LOC105853018, LOC105853025, LOC105853035, LOC105853058, LOC105853066, LOC105853075, LOC105853086, LOC105853090, LOC105853093,
LOC105853095, LOC105853117, LOC105853122, LOC105853123, LOC105853131, MPK1, rpl14, TRNAA-UGC, TRNAF-GAA, TRNAN-GUU, TRNAW-CCA, UGT73P7, UGT79B24, UGT84F2

Product: uncharacterized LOC101506937
